Organism: Thermosipho melanesiensis BI429. Proteins placed by automatic annotation (unreviewed entries).

Sub-pathway: D-alanine from L-alanine
Step 1 of 1: alanine racemase (EC 5.1.1.1). Genes: Tmel_1026 (A6LLT6)
  L-alanine = D-alanine [RHEA:20249]

Pathway: D-alanine biosynthesis (amino-acid biosynthesis) in Thermosipho melanesiensis BI429.
